L-lysine biosynthesis via AAA pathway in Candidatus Nitrosocosmicus oleophilus

Class: Amino-acid biosynthesis. Proteins placed by automatic annotation (unreviewed entries).

Sub-pathway: L-lysine from L-alpha-aminoadipate (Thermus route)
Step 2 of 5: [amino-group carrier protein]-L-2-aminoadipate 6-kinase (EC 2.7.2.17); [amino-group carrier protein]-L-glutamate 6-kinase (EC 2.7.2.19). Genes: argB (NMY3_02223, A0A654M1F3)
  [amino-group carrier protein]-C-terminal-N-(1,4-dicarboxybutan-1-yl)-L-glutamine + ATP = [amino-group carrier protein]-C-terminal-N-(1-carboxy-5-phosphooxy-5-oxopentan-1-yl)-L-glutamine + ADP [RHEA:41944]
  [amino-group carrier protein]-C-terminal-gamma-(L-glutamyl)-L-glutamate + ATP = [amino-group carrier protein]-C-terminal-gamma-(5-phospho-L-glutamyl)-L-glutamate + ADP [RHEA:52632]
Step 3 of 5: [amino-group carrier protein]-6-phospho-L-2-aminoadipate reductase (EC 1.2.1.103); [amino-group carrier protein]-5-phospho-L-glutamate reductase (EC 1.2.1.106). Genes: argC2 (NMY3_02222, A0A654MAC0)
  [amino-group carrier protein]-C-terminal-N-(1-carboxy-5-oxopentan-1-yl)-L-glutamine + phosphate + NADP(+) = [amino-group carrier protein]-C-terminal-N-(1-carboxy-5-phosphooxy-5-oxopentan-1-yl)-L-glutamine + NADPH + H(+) [RHEA:41948]
  [amino-group carrier protein]-C-terminal-gamma-(L-glutamyl-5-semialdehyde)-L-glutamate + phosphate + NADP(+) = [amino-group carrier protein]-C-terminal-gamma-(5-phospho-L-glutamyl)-L-glutamate + NADPH + H(+) [RHEA:52668]
Step 5 of 5: [amino group carrier protein]-lysine hydrolase (EC 3.5.1.130); [amino group carrier protein]-ornithine hydrolase (EC 3.5.1.132). Genes: dapE_2 (NMY3_02229, A0A654M1Q4)
  [amino-group carrier protein]-C-terminal-gamma-(L-lysyl)-L-glutamate + H2O = [amino-group carrier protein]-C-terminal-L-glutamate + L-lysine [RHEA:48684]
  [amino-group carrier protein]-C-terminal-gamma-(L-ornithyl)-L-glutamate + H2O = [amino-group carrier protein]-C-terminal-L-glutamate + L-ornithine [RHEA:52676]
